Organism: Microchloropsis gaditana. Proteins placed by automatic annotation (unreviewed entries).

Member: tRNA (guanine(46)-N(7))-methyltransferase (EC 2.1.1.33). Genes: Naga_100004g165 (W7TXC6)
  guanosine(46) in tRNA + S-adenosyl-L-methionine = N(7)-methylguanosine(46) in tRNA + S-adenosyl-L-homocysteine [RHEA:42708]

Pathway: N(7)-methylguanine-tRNA biosynthesis (trna modification) in Microchloropsis gaditana.
